XMP biosynthesis via de novo pathway in Ureibacillus terrenus

Class: Purine metabolism. Proteins placed by automatic annotation (unreviewed entries).

Sub-pathway: XMP from IMP
Step 1 of 1: IMP dehydrogenase (EC 1.1.1.205). Genes: guaB (FKZ59_12690, A0A540UXH3)
  IMP + NAD(+) + H2O = XMP + NADH + H(+) [RHEA:11708]
